# Amino sugar and nucleotide sugar metabolism - Burkholderia gladioli ATCC 10248
KEGG pathway bgo00520
Organism: Burkholderia gladioli ATCC 10248 (Prokaryotes > Bacteria > Betaproteobacteria > Burkholderia)
Genes are placed on KEGG's reference pathway by orthology. The organism may not use every step.
Class: Metabolism > Glycan biosynthesis and metabolism

UDP-MurNAc biosynthesis, Fru-6P => UDP-MurNAc (module M00995, complete in this genome):
1) D-Fructose 6-phosphate => D-Glucosamine 6-phosphate. L-Glutamine + D-Fructose 6-phosphate <=> L-Glutamate + D-Glucosamine 6-phosphate (R00768, EC 2.6.1.16). Catalysed by glutamine---fructose-6-phosphate transaminase (isomerizing): BM43_1024, glmS (BM43_1183).
2) D-Glucosamine 6-phosphate <=> alpha-D-Glucosamine 1-phosphate. alpha-D-Glucosamine 1-phosphate <=> D-Glucosamine 6-phosphate (R02060, EC 5.4.2.10). Catalysed by phosphoglucosamine mutase: glmM (BM43_2678).
3) alpha-D-Glucosamine 1-phosphate => N-Acetyl-alpha-D-glucosamine 1-phosphate. Acetyl-CoA + alpha-D-Glucosamine 1-phosphate <=> CoA + N-Acetyl-alpha-D-glucosamine 1-phosphate (R05332, EC 2.3.1.157). Catalysed by bifunctional UDP-N-acetylglucosamine pyrophosphorylase / glucosamine-1-phosphate N-acetyltransferase: glmU (BM43_1182).
4) N-Acetyl-alpha-D-glucosamine 1-phosphate => UDP-N-acetyl-alpha-D-glucosamine. UTP + N-Acetyl-alpha-D-glucosamine 1-phosphate <=> Diphosphate + UDP-N-acetyl-alpha-D-glucosamine (R00416, EC 2.7.7.23). Catalysed by bifunctional UDP-N-acetylglucosamine pyrophosphorylase / glucosamine-1-phosphate N-acetyltransferase: glmU.
5) UDP-N-acetyl-alpha-D-glucosamine => UDP-N-acetyl-3-(1-carboxyvinyl)-D-glucosamine. Phosphoenolpyruvate + UDP-N-acetyl-alpha-D-glucosamine <=> UDP-N-acetyl-3-(1-carboxyvinyl)-D-glucosamine + Orthophosphate (R00660, EC 2.5.1.7). Catalysed by UDP-N-acetylglucosamine 1-carboxyvinyltransferase: murA (BM43_1766), BM43_5091.
6) UDP-N-acetyl-3-(1-carboxyvinyl)-D-glucosamine => UDP-N-acetylmuramate. UDP-N-acetylmuramate + NAD+ <=> UDP-N-acetyl-3-(1-carboxyvinyl)-D-glucosamine + NADH + H+ (R03191, EC 1.3.1.98). Catalysed by UDP-N-acetylmuramate dehydrogenase: murB (BM43_759). Alternatively: UDP-N-acetylmuramate + NADP+ <=> UDP-N-acetyl-3-(1-carboxyvinyl)-D-glucosamine + NADPH + H+ (R03192, EC 1.3.1.98). Catalysed by UDP-N-acetylmuramate dehydrogenase: murB.

UDP-Glc biosynthesis, Glc => UDP-Glc (module M00549, complete in this genome):
1) alpha-D-Glucose => alpha-D-Glucose 6-phosphate. ATP + alpha-D-Glucose <=> ADP + alpha-D-Glucose 6-phosphate (R01786, EC 2.7.1.2). Catalysed by glucokinase: glk (BM43_2258). Alternatively: Polyphosphate + alpha-D-Glucose <=> Polyphosphate + alpha-D-Glucose 6-phosphate (R02189, EC 2.7.1.63). Catalysed by polyphosphate glucokinase: BM43_5245.
2) alpha-D-Glucose 6-phosphate <=> D-Glucose 1-phosphate. D-Glucose 1-phosphate <=> alpha-D-Glucose 6-phosphate (R00959, EC 5.4.2.2). Catalysed by phosphomannomutase / phosphoglucomutase: BM43_2191.
3) D-Glucose 1-phosphate <=> UDP-glucose. UTP + D-Glucose 1-phosphate <=> Diphosphate + UDP-glucose (R00289, EC 2.7.7.9). Catalysed by UTP--glucose-1-phosphate uridylyltransferase: galU (BM43_2978), galU (BM43_5513), galU (BM43_5409), galU (BM43_4413).

UDP-MurNAc biosynthesis, anhMurNAc => UDP-MurNAc (module M00996, complete in this genome):
1) 1,6-Anhydro-N-acetyl-beta-muramate => N-Acetylmuramic acid 6-phosphate. ATP + 1,6-Anhydro-N-acetyl-beta-muramate + H2O <=> ADP + N-Acetylmuramic acid 6-phosphate (R12755, EC 2.7.1.170). Catalysed by anhydro-N-acetylmuramic acid kinase: BM43_1998.
2) N-Acetylmuramic acid 6-phosphate => N-Acetylmuramate. N-Acetylmuramic acid 6-phosphate + H2O <=> N-Acetylmuramate + Orthophosphate (R11785, EC 3.1.3.105). Catalysed by N-acetyl-D-muramate 6-phosphate phosphatase: gph (BM43_2331).
3) N-Acetylmuramate => N-Acetylmuramic acid alpha-1-phosphate. N-Acetylmuramate + ATP <=> N-Acetylmuramic acid alpha-1-phosphate + ADP (R11024, EC 2.7.1.221). Catalysed by N-acetylmuramate 1-kinase: BM43_914.
4) N-Acetylmuramic acid alpha-1-phosphate => UDP-N-acetylmuramate. N-Acetylmuramic acid alpha-1-phosphate + UTP <=> UDP-N-acetylmuramate + Diphosphate (R11025, EC 2.7.7.99). Catalysed by N-acetyl-alpha-D-muramate 1-phosphate uridylyltransferase: BM43_915.

GDP-Man biosynthesis, Fru-6P => GDP-Man (module M01000, complete in this genome):
1) D-Fructose 6-phosphate <=> D-Mannose 6-phosphate. D-Mannose 6-phosphate <=> D-Fructose 6-phosphate (R00772, EC 5.3.1.8). Catalysed by mannose-1-phosphate guanylyltransferase / mannose-6-phosphate isomerase: BM43_2081, BM43_5434, BM43_5861.
2) D-Mannose 6-phosphate <=> D-Mannose 1-phosphate (R01818, EC 5.4.2.8). Catalysed by phosphomannomutase / phosphoglucomutase: BM43_2191.
3) D-Mannose 1-phosphate <=> GDP-mannose. GTP + D-Mannose 1-phosphate <=> Diphosphate + GDP-mannose (R00885, EC 2.7.7.13). Catalysed by mannose-1-phosphate guanylyltransferase / mannose-6-phosphate isomerase: BM43_2081, BM43_5434, BM43_5861.

Further reactions:
  UDP-glucose => UDP-glucuronate. UDP-glucose + H2O + 2 NAD+ <=> UDP-glucuronate + 2 NADH + 2 H+ (R00286, EC 1.1.1.22). Catalysed by UDPglucose 6-dehydrogenase: BM43_5859, BM43_2346.
  UDP-glucose <=> UDP-alpha-D-galactose (R00291, EC 5.1.3.2). Catalysed by UDP-glucose 4-epimerase: galE (BM43_2187).
  Chitin => N-Acetyl-D-glucosamine. Chitin + H2O <=> N-Acetyl-D-glucosamine + Chitin (R01206, EC 3.2.1.14). Catalysed by chitinase: chiA (BM43_4735), BM43_5474, BM43_5249, BM43_4374.
  N-Acetyl-D-glucosamine 6-phosphate => D-Glucosamine 6-phosphate. N-Acetyl-D-glucosamine 6-phosphate + H2O <=> D-Glucosamine 6-phosphate + Acetate (R02059, EC 3.5.1.25). Catalysed by N-acetylglucosamine-6-phosphate deacetylase: BM43_3782, nagA (BM43_1025).
  N-Acetyl-D-glucosamine => N-Acetyl-D-glucosamine 6-phosphate. Protein N(pi)-phospho-L-histidine + N-Acetyl-D-glucosamine <=> Protein histidine + N-Acetyl-D-glucosamine 6-phosphate (R05199, EC 2.7.1.193). Catalysed by N-acetylglucosamine PTS system EIICBA or EIICB component: nagE (BM43_1022).
  N-Acetyl-D-glucosamine => N-Acetyl-alpha-D-glucosamine 1-phosphate. N-Acetyl-D-glucosamine + ATP <=> N-Acetyl-alpha-D-glucosamine 1-phosphate + ADP (R08968, EC 2.7.1.162, 2.7.1.-). Catalysed by N-acetylmuramate 1-kinase: BM43_914.
  D-Glucosamine => D-Glucosamine 6-phosphate. ATP + D-Glucosamine <=> ADP + D-Glucosamine 6-phosphate (R01961, EC 2.7.1.8). Catalysed by glucosamine kinase: BM43_1583.
  Chitosan => D-Glucosaminide. Chitosan + H2O <=> D-Glucosaminide + Chitosan (R02833, EC 3.2.1.132). Catalysed by chitosanase: csn (BM43_4589).
  Chitin => Chitobiose. Chitin + H2O <=> Chitobiose + Chitin (R02334, EC 3.2.1.14). Catalysed by chitinase: chiA, BM43_5474, BM43_5249, BM43_4374.
  Chitobiose => N-Acetyl-D-glucosamine. Chitobiose + H2O <=> 2 N-Acetyl-D-glucosamine (R00022, EC 3.2.1.52). Catalysed by beta-N-acetylhexosaminidase: BM43_2439; hexosaminidase: chb (BM43_2205), BM43_4240.
  alpha-D-Glucose 6-phosphate <=> beta-D-Fructose 6-phosphate (R02740, EC 5.3.1.9). Catalysed by glucose-6-phosphate isomerase: BM43_3705.
  alpha-D-Glucose 6-phosphate <=> D-Fructose 6-phosphate (R13199, EC 5.3.1.9). Catalysed by glucose-6-phosphate isomerase: BM43_3705.
  Arabinan => L-Arabinose. Arabinan + H2O <=> Arabinan + L-Arabinose (R01762, EC 3.2.1.55). Catalysed by non-reducing end alpha-L-arabinofuranosidase: BM43_3484.
  D-Mannose => D-Mannose 6-phosphate. Protein N(pi)-phospho-L-histidine + D-Mannose <=> Protein histidine + D-Mannose 6-phosphate (R02630, EC 2.7.1.191). Catalysed by mannose PTS system EIIA component: BM43_1059.
  D-Fructose => D-Fructose 6-phosphate. ATP + D-Fructose <=> ADP + D-Fructose 6-phosphate (R00760, EC 2.7.1.4). Catalysed by fructokinase: BM43_794, BM43_1175.

Other genes on the map:
  BM43_3648: glycosyl transferase 2 family protein [K10012; EC 2.4.2.53]
  BM43_3651: polysaccharide deacetylase family protein [K13014; EC 3.5.1.-]
  gmd (BM43_2087): GDP-mannose 4,6-dehydratase [K01711; EC 4.2.1.47]
  gmd (BM43_5521): GDP-mannose 4,6-dehydratase [K01711; EC 4.2.1.47]
  BM43_5522: 3-beta hydroxysteroid dehydrogenase/isomerase family protein [K22252; EC 1.1.1.135]
  BM43_2088: 3-beta hydroxysteroid dehydrogenase/isomerase family protein [K22252; EC 1.1.1.135]
  BM43_4090: 2Fe-2S iron-sulfur cluster binding domain protein [K00523; EC 1.17.1.1]
  BM43_3936: 2Fe-2S iron-sulfur cluster binding domain protein [K00523; EC 1.17.1.1]
  BM43_5036: 2Fe-2S iron-sulfur cluster binding domain protein [K00523; EC 1.17.1.1]
  BM43_691: 2Fe-2S iron-sulfur cluster binding domain protein [K00523; EC 1.17.1.1]
  BM43_6964: 2Fe-2S iron-sulfur cluster binding domain protein [K00523; EC 1.17.1.1]

Modules complete in this genome:
  UDP-Glc biosynthesis, Glc => UDP-Glc (M00549)
  UDP-GlcNAc biosynthesis, prokaryotes, Fru-6P => UDP-GlcNAc (M00909)
  UDP-MurNAc biosynthesis, Fru-6P => UDP-MurNAc (M00995)
  UDP-MurNAc biosynthesis, anhMurNAc => UDP-MurNAc (M00996)
  GDP-Man biosynthesis, Fru-6P => GDP-Man (M01000)
